A KEGG organism pathway
Organism: Tenacibaculum maritimum (Prokaryotes > Bacteria > Bacteroidota > Tenacibaculum)
Genes are placed on KEGG's reference pathway by orthology. The organism may not use every step.

## Reactions
* 1,2-Dichloroethane => 2-Chloroethanol. 1,2-Dichloroethane + H2O <=> 2-Chloroethanol + Hydrochloric acid (R05284, EC 3.8.1.5). Catalysed by haloalkane dehalogenase: dhaA (MARIT_0441).
* Chloroacetaldehyde => Chloroacetic acid. Chloroacetaldehyde + NAD+ + H2O <=> Chloroacetic acid + NADH + H+ (R05286, EC 1.2.1.3). Catalysed by aldehyde dehydrogenase (NAD+): aldH (MARIT_0525).
* trans-1,3-Dichloropropene => trans-3-Chloro-2-propene-1-ol. trans-1,3-Dichloropropene + H2O <=> trans-3-Chloro-2-propene-1-ol + Hydrochloric acid (R05367, EC 3.8.1.5). Catalysed by haloalkane dehalogenase: dhaA.
* trans-3-Chloroallyl aldehyde => trans-3-Chloroacrylic acid. trans-3-Chloroallyl aldehyde + H2O <=> trans-3-Chloroacrylic acid + 2 H+ (R05237, EC 1.2.1.3). Catalysed by aldehyde dehydrogenase (NAD+): aldH.
* cis-1,3-Dichloropropene => cis-3-Chloro-2-propene-1-ol. cis-1,3-Dichloropropene + H2O <=> cis-3-Chloro-2-propene-1-ol + Hydrochloric acid (R05368, EC 3.8.1.5). Catalysed by haloalkane dehalogenase: dhaA.
* cis-3-Chloroallyl aldehyde => cis-3-Chloroacrylic acid. cis-3-Chloroallyl aldehyde + H2O <=> cis-3-Chloroacrylic acid + 2 H+ (R05238, EC 1.2.1.3). Catalysed by aldehyde dehydrogenase (NAD+): aldH.

Name of this pathway: Chloroalkane and chloroalkene degradation - Tenacibaculum maritimum
KEGG pathway tmar00625
Class: Metabolism > Xenobiotics biodegradation and metabolism
